GMP biosynthesis in Arenimonas donghaensis DSM 18148 = HO3-R19

Class: Purine metabolism. Proteins placed by automatic annotation (unreviewed entries).

Sub-pathway: GMP from XMP (L-Gln route)
Step 1 of 1: GMP synthase (glutamine-hydrolyzing) (EC 6.3.5.2). Genes: guaA (N788_01280, A0A087MLS6)
  XMP + L-glutamine + ATP + H2O = GMP + L-glutamate + AMP + diphosphate + 2 H(+) [RHEA:11680]
